A KEGG organism pathway
Organism: Halichoeres trimaculatus (threespot wrasse) (Eukaryotes > Animals > Fishes > other Teleostei)
The steps and any description are KEGG's general ones. This genome's genes are matched to them by orthology.
Only part of this genome's gene assignments is listed here.

Genes
  141786722: 18S ribosomal RNA [K01979]
  141786773: 18S ribosomal RNA [K01979]
  141786331: 5.8S ribosomal RNA [K01986]
  141786379: 5.8S ribosomal RNA [K01986]
  141786477: 5.8S ribosomal RNA [K01986]
  141786744: 5.8S ribosomal RNA [K01986]
  141786755: 5.8S ribosomal RNA [K01986]
  141786765: 5.8S ribosomal RNA [K01986]
  141787073: 5.8S ribosomal RNA [K01986]
  mrpl10 (141785268): large subunit ribosomal protein L10 [K02864]
  rpl10a (141799387): large subunit ribosomal protein L10Ae [K02865]
  rpl10 (141799380): large subunit ribosomal protein L10e [K02866]
  mrpl11 (141793512): large subunit ribosomal protein L11 [K02867]
  rpl11 (141803006): large subunit ribosomal protein L11e [K02868]
  rpl12 (141787838): large subunit ribosomal protein L12e [K02870]
  rpl13a (141806897): large subunit ribosomal protein L13Ae [K02872]
  rpl13 (141787370): large subunit ribosomal protein L13e [K02873]
  mrpl14 (141794766): large subunit ribosomal protein L14 [K02874]
  rpl14 (141803106): large subunit ribosomal protein L14e [K02875]
  mrpl15 (141807566): large subunit ribosomal protein L15 [K02876]
  rpl15 (141802956): large subunit ribosomal protein L15e [K02877]
  mrpl16 (141787967): large subunit ribosomal protein L16 [K02878]
  mrpl18 (141793669): large subunit ribosomal protein L18 [K02881]
  rpl18a (141810672): large subunit ribosomal protein L18Ae [K02882]
  rpl18 (141800857): large subunit ribosomal protein L18e [K02883]
  141785114: large subunit ribosomal protein L19e [K02885]
  rpl19 (141809035): large subunit ribosomal protein L19e [K02885]
  mrpl20 (141796923): large subunit ribosomal protein L20 [K02887]
  mrpl21 (141810119): large subunit ribosomal protein L21 [K02888]
  rpl21 (141807506): large subunit ribosomal protein L21e [K02889]
  mrpl22 (141791383): large subunit ribosomal protein L22 [K02890]
  rpl22 (141794291): large subunit ribosomal protein L22e [K02891]
  141798710: large subunit ribosomal protein L22e [K02891]
  rpl22l1 (141807565): large subunit ribosomal protein L22e [K02891]
  mrpl23 (141796626): large subunit ribosomal protein L23 [K02892]
  rpl23a (141791849): large subunit ribosomal protein L23Ae [K02893]
  rpl23 (141809010): large subunit ribosomal protein L23e [K02894]
  mrpl24 (141803480): large subunit ribosomal protein L24 [K02895]
  rsl24d1 (141797005): large subunit ribosomal protein L24e [K02896]
  rpl24 (141808113): large subunit ribosomal protein L24e [K02896]
  rpl26 (141793767): large subunit ribosomal protein L26e [K02898]
  mrpl27 (141784723): large subunit ribosomal protein L27 [K02899]
  rpl27a (141796701): large subunit ribosomal protein L27Ae [K02900]
  rpl27 (141809686): large subunit ribosomal protein L27e [K02901]
  mrpl28 (141798069): large subunit ribosomal protein L28 [K02902]
  rpl28 (141805503): large subunit ribosomal protein L28e [K02903]
  rpl29 (141793117): large subunit ribosomal protein L29e [K02905]
  mrpl3 (141803102): large subunit ribosomal protein L3 [K02906]
  mrpl30 (141808392): large subunit ribosomal protein L30 [K02907]
  rpl30 (141802586): large subunit ribosomal protein L30e [K02908]
  rpl31 (141786039): large subunit ribosomal protein L31e [K02910]
  rpl32 (141799692): large subunit ribosomal protein L32e [K02912]
  mrpl33 (141806435): large subunit ribosomal protein L33 [K02913]
  rpl34 (141784170): large subunit ribosomal protein L34e [K02915]
  mrpl35 (141806906): large subunit ribosomal protein L35 [K02916]
  rpl35a (141798125): large subunit ribosomal protein L35Ae [K02917]
  rpl35 (141790473): large subunit ribosomal protein L35e [K02918]
  mrpl36 (141803349): large subunit ribosomal protein L36 [K02919]
  rpl36 (141789170): large subunit ribosomal protein L36e [K02920]
  rpl37a (141804550): large subunit ribosomal protein L37Ae [K02921]
  rpl37 (141805400): large subunit ribosomal protein L37e [K02922]
  rpl39 (141793062): large subunit ribosomal protein L39e [K02924]
  141809084: large subunit ribosomal protein L3e [K02925]
  rpl3 (141810033): large subunit ribosomal protein L3e [K02925]
  uba52 (141788937): ubiquitin-large subunit ribosomal protein L40e [K02927]
  rpl4 (141796304): large subunit ribosomal protein L4e [K02930]
  rpl6 (141790668): large subunit ribosomal protein L6e [K02934]
  mrpl12 (141808987): large subunit ribosomal protein L7/L12 [K02935]
  rpl7a (141805063): large subunit ribosomal protein L7Ae [K02936]
  rpl7 (141807539): large subunit ribosomal protein L7e [K02937]
  rpl8 (141808900): large subunit ribosomal protein L8e [K02938]
  mrpl9 (141802724): large subunit ribosomal protein L9 [K02939]
  rpl9 (141804106): large subunit ribosomal protein L9e [K02940]
  rplp0 (141788149): large subunit ribosomal protein LP0 [K02941]
  rplp1 (141803164): large subunit ribosomal protein LP1 [K02942]
  141787955: large subunit ribosomal protein LP2 [K02943]
  rplp2a (141793323): large subunit ribosomal protein LP2 [K02943]
  rps10 (141792502): small subunit ribosomal protein S10e [K02947]
  mrps11 (141787851): small subunit ribosomal protein S11 [K02948]
  rps11 (141809556): small subunit ribosomal protein S11e [K02949]
  mrps12 (141801083): small subunit ribosomal protein S12 [K02950]
  rps12 (141801859): small subunit ribosomal protein S12e [K02951]
  rps13 (141796087): small subunit ribosomal protein S13e [K02953]
  mrps14 (141804129): small subunit ribosomal protein S14 [K02954]
  rps14 (141791936): small subunit ribosomal protein S14e [K02955]
  rps15a (141800852): small subunit ribosomal protein S15Ae [K02957]
  rps15 (141804511): small subunit ribosomal protein S15e [K02958]
  mrps16 (141794334): small subunit ribosomal protein S16 [K02959]
  rps16 (141810599): small subunit ribosomal protein S16e [K02960]
  mrps17 (141791447): small subunit ribosomal protein S17 [K02961]
  mrps18a (141801504): small subunit ribosomal protein S18 [K02963]
  mrps18c (141805590): small subunit ribosomal protein S18 [K02963]
  rps18 (141802915): small subunit ribosomal protein S18e [K02964]
  rps19 (141800800): small subunit ribosomal protein S19e [K02966]
  mrps2 (141805448): small subunit ribosomal protein S2 [K02967]
  rps20 (141807716): small subunit ribosomal protein S20e [K02969]
  mrps21 (141802501): small subunit ribosomal protein S21 [K02970]
  rps21 (141799541): small subunit ribosomal protein S21e [K02971]
  rps23 (141797362): small subunit ribosomal protein S23e [K02973]
  rps24 (141795541): small subunit ribosomal protein S24e [K02974]
  141798672: small subunit ribosomal protein S26e [K02976]
  rps27a (141795451): ubiquitin-small subunit ribosomal protein S27Ae [K02977]
  141788603: small subunit ribosomal protein S27e [K02978]
  rps27l (141796232): small subunit ribosomal protein S27e [K02978]
  rps27.2 (141800514): small subunit ribosomal protein S27e [K02978]
  rps27.1 (141802677): small subunit ribosomal protein S27e [K02978]
  rps28 (141804549): small subunit ribosomal protein S28e [K02979]
  rps2 (141809001): small subunit ribosomal protein S2e [K02981]
  faua (141801928): small subunit ribosomal protein S30e [K02983]
  rps3a (141807373): small subunit ribosomal protein S3Ae [K02984]
  rps4x (141811381): small subunit ribosomal protein S4e [K02987]
  mrps5 (141795600): small subunit ribosomal protein S5 [K02988]
  rps5 (141803033): small subunit ribosomal protein S5e [K02989]
  mrps6 (141795358): small subunit ribosomal protein S6 [K02990]
  rps6 (141799906): small subunit ribosomal protein S6e [K02991]
  mrps7 (141810124): small subunit ribosomal protein S7 [K02992]
  rps7 (141801499): small subunit ribosomal protein S7e [K02993]
  rps8a (141804365): small subunit ribosomal protein S8e [K02995]
  mrps9 (141786200): small subunit ribosomal protein S9 [K02996]
  rps9 (141800913): small subunit ribosomal protein S9e [K02997]
  rpsa (141809544): small subunit ribosomal protein SAe [K02998]
  rack1 (141793761): guanine nucleotide-binding protein subunit beta-2-like 1 protein [K14753]
  mrps22 (141797924): small subunit ribosomal protein S22 [K17401]
  mrps23 (141797908): small subunit ribosomal protein S23 [K17402]
  mrps24 (141805851): small subunit ribosomal protein S24 [K17403]
  mrps25 (141799201): small subunit ribosomal protein S25 [K17404]
  mrps26 (141806176): small subunit ribosomal protein S26 [K17405]
  mrps27 (141791074): small subunit ribosomal protein S27 [K17406]
  mrps28 (141809718): small subunit ribosomal protein S28 [K17407]
  dap3 (141801442): small subunit ribosomal protein S29 [K17408]
  mrps30 (141791054): small subunit ribosomal protein S30 [K17409]
  mrps31 (141791923): small subunit ribosomal protein S31 [K17410]
  mrps33 (141810692): small subunit ribosomal protein S33 [K17411]
  mrps34 (141809735): small subunit ribosomal protein S34 [K17412]
  mrps35 (141797080): small subunit ribosomal protein S35 [K17413]
  kgd4 (141790970): small subunit ribosomal protein S36 [K17414]
  mrpl37 (141803795): large subunit ribosomal protein L37 [K17418]
  mrpl38 (141785226): large subunit ribosomal protein L38 [K17419]
  mrpl39 (141785794): large subunit ribosomal protein L39 [K17420]
  mrpl41 (141790788): large subunit ribosomal protein L41 [K17422]
  mrpl42 (141810772): large subunit ribosomal protein L42 [K17423]
  mrpl43 (141784976): large subunit ribosomal protein L43 [K17424]
  mrpl44 (141798071): large subunit ribosomal protein L44 [K17425; EC 3.1.26.-]
  mrpl46 (141787404): large subunit ribosomal protein L46 [K17427]
  mrpl47 (141788887): large subunit ribosomal protein L47 [K17428]
  mrpl49 (141799466): large subunit ribosomal protein L49 [K17430]
  mrpl51 (141800938): large subunit ribosomal protein L51 [K17432]
  mrpl53 (141803194): large ribosomal subunit protein mL53 [K17434]
  mrpl54 (141789166): large subunit ribosomal protein L54 [K17435]
  mrpl55 (141788563): large subunit ribosomal protein L55 [K17436]
  ptcd3 (141793190): pentatricopeptide repeat domain-containing protein 3 (small subunit ribosomal protein S39) [K17659]

Name of this pathway: Ribosome - Halichoeres trimaculatus (threespot wrasse)
KEGG pathway htc03010
Class: Genetic Information Processing > Translation
